Clusters of the STRING functional association network
Organism: Rhodotorula toruloides
Each line gives the genes, then the name.

BN2166_0017530, BN2166_0017560, BN2166_0043860, BN2166_0051460, BN2166_0061870 -> Sorbitol dehydrogenase-like, and Homoserine dehydrogenase, NAD binding domain
BN2166_0013210, BN2166_0053000, BN2166_0053240, BN2166_0060140, BN2166_0068740 -> Epoxide hydrolase, and Oxidoreductase family, NAD-binding Rossmann fold
BN2166_0006450, BN2166_0013350, BN2166_0001960, BN2166_0004480, BN2166_0025150, BN2166_0006370, BN2166_0036600, BN2166_0025210, BN2166_0029160, BN2166_0033430, BN2166_0033510, BN2166_0039640, BN2166_0024670, BN2166_0054050, BN2166_0056700, BN2166_0049310, BN2166_0054310, BN2166_0070500, BN2166_0046320, BN2166_0064840, BN2166_0060210, BN2166_0064380, BN2166_0067330, BN2166_0064570, BN2166_0069820, BN2166_0072120, BN2166_0072370 -> Mixed, incl. Depolymerisation of the Nuclear Lamina, and Estrogen biosynthesis
BN2166_0001960, BN2166_0004480, BN2166_0006370, BN2166_0036600, BN2166_0033430, BN2166_0024670, BN2166_0054050, BN2166_0056700, BN2166_0049310, BN2166_0064380, BN2166_0069820, BN2166_0072120 -> Mixed, incl. The retinoid cycle in cones (daylight vision), and Nuclear inner membrane
BN2166_0001960, BN2166_0004480, BN2166_0036600, BN2166_0033430, BN2166_0024670, BN2166_0054050 -> Mixed, incl. Nuclear inner membrane, and Fungal family of unknown function (DUF1776)
BN2166_0006450, BN2166_0013350, BN2166_0029160, BN2166_0033510, BN2166_0039640, BN2166_0054310, BN2166_0070500, BN2166_0046320, BN2166_0064840, BN2166_0060210, BN2166_0067330, BN2166_0064570, BN2166_0072370 -> Mixed, incl. Depolymerisation of the Nuclear Lamina, and Ubiquitin-dependent endocytosis
BN2166_0006450, BN2166_0013350, BN2166_0033510, BN2166_0070500, BN2166_0060210, BN2166_0064570, BN2166_0072370 -> Depolymerisation of the Nuclear Lamina, and Dullard phosphatase domain, eukaryotic
BN2166_0020850, BN2166_0004220, BN2166_0038400, BN2166_0028030, BN2166_0020020, BN2166_0046200, BN2166_0039930, BN2166_0045610, BN2166_0049960, BN2166_0055390, BN2166_0040070, BN2166_0046620, BN2166_0050270, BN2166_0063010, BN2166_0054020, BN2166_0069710, BN2166_0063820 -> Synthesis of very long-chain fatty acyl-CoAs, and Fatty acid desaturase
BN2166_0004220, BN2166_0038400, BN2166_0028030, BN2166_0046200, BN2166_0039930, BN2166_0049960, BN2166_0055390, BN2166_0040070, BN2166_0050270, BN2166_0054020, BN2166_0069710, BN2166_0063820 -> Synthesis of very long-chain fatty acyl-CoAs, and Fatty acid desaturase
BN2166_0004220, BN2166_0046200, BN2166_0049960, BN2166_0055390, BN2166_0050270, BN2166_0054020, BN2166_0063820 -> Fatty acid metabolism, and Fatty acid desaturase
BN2166_0004940, BN2166_0014830, BN2166_0029840, BN2166_0017770, BN2166_0048730 -> Cell cortex of cell tip, and Regulation of actin filament bundle assembly
BN2166_0005950, BN2166_0012200, BN2166_0013050, BN2166_0012190, BN2166_0001270, BN2166_0015960, BN2166_0017330, BN2166_0017510, BN2166_0019060, BN2166_0026290, BN2166_0009620, BN2166_0024110, BN2166_0024760, BN2166_0028640, BN2166_0029990, BN2166_0031460, BN2166_0038990, BN2166_0047300, BN2166_0028620, BN2166_0046240, BN2166_0048980, BN2166_0059500, BN2166_0037870, BN2166_0050810, BN2166_0053480, BN2166_0058090, BN2166_0055780, BN2166_0071550, BN2166_0072650, BN2166_0073400, BN2166_0067040, BN2166_0050570, BN2166_0050620, BN2166_0053520, BN2166_0074480, BN2166_0071570 -> Mixed, incl. Aldo/keto reductase family, and Glyoxylate reductase activity
BN2166_0005950, BN2166_0013050, BN2166_0001270, BN2166_0015960, BN2166_0017330, BN2166_0019060, BN2166_0026290, BN2166_0009620, BN2166_0024760, BN2166_0028640, BN2166_0029990, BN2166_0038990, BN2166_0047300, BN2166_0028620, BN2166_0046240, BN2166_0048980, BN2166_0059500, BN2166_0037870, BN2166_0053480, BN2166_0058090, BN2166_0055780, BN2166_0071550, BN2166_0072650, BN2166_0073400, BN2166_0067040, BN2166_0053520, BN2166_0074480, BN2166_0071570 -> Aldo/keto reductase family, and Glyoxylate reductase activity
BN2166_0015960, BN2166_0017330, BN2166_0019060, BN2166_0026290, BN2166_0028640, BN2166_0029990, BN2166_0038990, BN2166_0028620, BN2166_0046240, BN2166_0048980, BN2166_0059500, BN2166_0037870, BN2166_0053480, BN2166_0055780, BN2166_0071550, BN2166_0073400, BN2166_0074480, BN2166_0071570 -> Aldo/keto reductase family, and PB1 domain
BN2166_0019060, BN2166_0028640, BN2166_0029990, BN2166_0038990, BN2166_0028620, BN2166_0046240, BN2166_0048980, BN2166_0053480, BN2166_0055780, BN2166_0073400, BN2166_0074480, BN2166_0071570 -> alditol:NADP+ 1-oxidoreductase activity, and Aldo/keto reductase family
BN2166_0028640, BN2166_0029990, BN2166_0038990, BN2166_0046240, BN2166_0055780, BN2166_0071570 -> alditol:NADP+ 1-oxidoreductase activity, and Aldo/keto reductase family
BN2166_0019060, BN2166_0028620, BN2166_0048980, BN2166_0053480, BN2166_0073400, BN2166_0074480 -> alditol:NADP+ 1-oxidoreductase activity, and NAD binding domain of 6-phosphogluconate dehydrogenase
BN2166_0005950, BN2166_0013050, BN2166_0001270, BN2166_0024760, BN2166_0072650, BN2166_0053520 -> Impact family, and Glyoxylate reductase activity
BN2166_0012200, BN2166_0012190, BN2166_0017510, BN2166_0024110, BN2166_0031460, BN2166_0050810, BN2166_0050570, BN2166_0050620 -> Oxidoreductase, N-terminal domain, and AhpD-like
BN2166_0009860, BN2166_0020860, BN2166_0023580, BN2166_0025580, BN2166_0050350 -> NADH:flavin oxidoreductase / NADH oxidase family
BN2166_0001460, BN2166_0004160, BN2166_0009330, BN2166_0015060, BN2166_0031100, BN2166_0020660, BN2166_0029190, BN2166_0032640, BN2166_0033130, BN2166_0043690, BN2166_0050260, BN2166_0070250, BN2166_0062630, BN2166_0066230, BN2166_0052470, BN2166_0069930, BN2166_0074140, BN2166_0062920, BN2166_0068970 -> Mixed, incl. Oxysterol-binding protein, and Tricalbin, C2B domain
BN2166_0041760, BN2166_0004400, BN2166_0009000, BN2166_0001190, BN2166_0002130, BN2166_0004380, BN2166_0005990, BN2166_0006340, BN2166_0005330, BN2166_0017450, BN2166_0011590, BN2166_0007810, BN2166_0012560, BN2166_0017740, BN2166_0021090, BN2166_0018780, BN2166_0030850, BN2166_0020210, BN2166_0006770, BN2166_0026640, BN2166_0036750, BN2166_0039100, BN2166_0014720, BN2166_0040950, BN2166_0033140, BN2166_0016770, BN2166_0041950, BN2166_0039090, BN2166_0039140, BN2166_0049400, BN2166_0050000, BN2166_0040980, BN2166_0052100, BN2166_0031020, BN2166_0049090, BN2166_0057750, BN2166_0046410, BN2166_0037020, BN2166_0038520, BN2166_0063100, BN2166_0039120, BN2166_0051560, BN2166_0051660, BN2166_0057440, BN2166_0059360, BN2166_0060160, BN2166_0063280, BN2166_0049670, BN2166_0067990, BN2166_0065530, BN2166_0054120, BN2166_0069610, BN2166_0057020, BN2166_0072710 -> Pentose phosphate pathway, and Glycolysis
BN2166_0041760, BN2166_0004400, BN2166_0009000, BN2166_0002130, BN2166_0004380, BN2166_0005990, BN2166_0011590, BN2166_0007810, BN2166_0012560, BN2166_0017740, BN2166_0021090, BN2166_0020210, BN2166_0006770, BN2166_0036750, BN2166_0014720, BN2166_0040950, BN2166_0033140, BN2166_0041950, BN2166_0039090, BN2166_0039140, BN2166_0049400, BN2166_0050000, BN2166_0040980, BN2166_0052100, BN2166_0031020, BN2166_0049090, BN2166_0057750, BN2166_0046410, BN2166_0037020, BN2166_0038520, BN2166_0063100, BN2166_0039120, BN2166_0051560, BN2166_0051660, BN2166_0057440, BN2166_0059360, BN2166_0060160, BN2166_0063280, BN2166_0049670, BN2166_0067990, BN2166_0065530, BN2166_0054120, BN2166_0057020, BN2166_0072710 -> Pentose phosphate pathway, and Glycolysis
BN2166_0041760, BN2166_0004400, BN2166_0009000, BN2166_0002130, BN2166_0004380, BN2166_0005990, BN2166_0011590, BN2166_0007810, BN2166_0012560, BN2166_0017740, BN2166_0021090, BN2166_0006770, BN2166_0014720, BN2166_0033140, BN2166_0041950, BN2166_0039090, BN2166_0039140, BN2166_0040980, BN2166_0052100, BN2166_0049090, BN2166_0037020, BN2166_0039120, BN2166_0051660, BN2166_0057440, BN2166_0059360, BN2166_0060160, BN2166_0063280, BN2166_0049670, BN2166_0054120, BN2166_0057020, BN2166_0072710 -> Glycolysis, and Pentose phosphate pathway
BN2166_0041760, BN2166_0004380, BN2166_0005990, BN2166_0011590, BN2166_0017740, BN2166_0021090, BN2166_0006770, BN2166_0033140, BN2166_0039090, BN2166_0039140, BN2166_0040980, BN2166_0052100, BN2166_0051660, BN2166_0059360, BN2166_0063280, BN2166_0057020, BN2166_0072710 -> Glycolytic process, and Insulin effects increased synthesis of Xylulose-5-Phosphate
BN2166_0041760, BN2166_0005990, BN2166_0017740, BN2166_0006770, BN2166_0039090, BN2166_0039140, BN2166_0040980, BN2166_0051660, BN2166_0059360, BN2166_0063280, BN2166_0057020, BN2166_0072710 -> Glycolytic process, and Insulin effects increased synthesis of Xylulose-5-Phosphate
BN2166_0041760, BN2166_0005990, BN2166_0017740, BN2166_0039090, BN2166_0051660, BN2166_0063280, BN2166_0057020 -> Glycolytic process
BN2166_0001460, BN2166_0004160, BN2166_0031100, BN2166_0020660, BN2166_0033130, BN2166_0043690, BN2166_0070250, BN2166_0066230, BN2166_0069930, BN2166_0074140, BN2166_0062920 -> Mixed, incl. Oxysterol-binding protein, and Endoplasmic reticulum-plasma membrane tethering
BN2166_0004400, BN2166_0009000, BN2166_0002130, BN2166_0007810, BN2166_0041950, BN2166_0049090, BN2166_0037020, BN2166_0039120, BN2166_0057440, BN2166_0060160, BN2166_0049670, BN2166_0054120 -> Carbohydrate kinase activity, and GDP-mannose biosynthetic process
BN2166_0004400, BN2166_0002130, BN2166_0007810, BN2166_0041950, BN2166_0049090, BN2166_0037020, BN2166_0039120 -> Phosphofructokinase activity, and Mannose-6-phosphate isomerase
BN2166_0009000, BN2166_0057440, BN2166_0060160, BN2166_0049670, BN2166_0054120 -> Hexokinase, and Gluconeogenesis
BN2166_0020210, BN2166_0036750, BN2166_0040950, BN2166_0049400, BN2166_0050000, BN2166_0031020, BN2166_0057750, BN2166_0046410, BN2166_0038520, BN2166_0063100, BN2166_0051560, BN2166_0067990, BN2166_0065530 -> Pentose phosphate pathway
BN2166_0020210, BN2166_0040950, BN2166_0046410, BN2166_0038520, BN2166_0063100, BN2166_0051560 -> Pentose-phosphate shunt, and Arabinan endo-1,5-alpha-L-arabinosidase activity
BN2166_0001460, BN2166_0031100, BN2166_0020660, BN2166_0033130, BN2166_0066230, BN2166_0069930 -> Maintenance of cell polarity, and Endoplasmic reticulum membrane organization
BN2166_0006340, BN2166_0005330, BN2166_0017450, BN2166_0030850, BN2166_0026640, BN2166_0069610 -> Galactose catabolism, and Uridylyltransferase activity
BN2166_0034950, BN2166_0073560, BN2166_0006200, BN2166_0006900, BN2166_0009100, BN2166_0001890, BN2166_0000080, BN2166_0000860, BN2166_0001860, BN2166_0005310, BN2166_0009190, BN2166_0020350, BN2166_0009460, BN2166_0014740, BN2166_0014330, BN2166_0016690, BN2166_0021990, BN2166_0019160, BN2166_0005570, BN2166_0020780, BN2166_0023110, BN2166_0035150, BN2166_0028240, BN2166_0026730, BN2166_0032440, BN2166_0029010, BN2166_0029710, BN2166_0036260, BN2166_0022920, BN2166_0039080, BN2166_0040630, BN2166_0042760, BN2166_0058600, BN2166_0054190, BN2166_0066150, BN2166_0066600, BN2166_0057330, BN2166_0042770, BN2166_0058960, BN2166_0073850, BN2166_0068340, BN2166_0070090, BN2166_0054270, BN2166_0072140, BN2166_0069110, BN2166_0072460, BN2166_0066420, BN2166_0068470, BN2166_0073370 -> Mixed, incl. Biosynthesis of the N-glycan precursor (dolichol lipid-linked oligosaccharide, LLO) and transfer to a nascent protein, and Glycogen metabolism
BN2166_0034950, BN2166_0073560, BN2166_0006900, BN2166_0009100, BN2166_0001890, BN2166_0000080, BN2166_0000860, BN2166_0001860, BN2166_0005310, BN2166_0020350, BN2166_0009460, BN2166_0014740, BN2166_0014330, BN2166_0021990, BN2166_0019160, BN2166_0005570, BN2166_0020780, BN2166_0023110, BN2166_0035150, BN2166_0028240, BN2166_0026730, BN2166_0032440, BN2166_0029010, BN2166_0029710, BN2166_0036260, BN2166_0022920, BN2166_0039080, BN2166_0058600, BN2166_0054190, BN2166_0066150, BN2166_0066600, BN2166_0057330, BN2166_0042770, BN2166_0058960, BN2166_0073850, BN2166_0068340, BN2166_0070090, BN2166_0054270, BN2166_0072140, BN2166_0069110, BN2166_0066420, BN2166_0068470, BN2166_0073370 -> Biosynthesis of the N-glycan precursor (dolichol lipid-linked oligosaccharide, LLO) and transfer to a nascent protein, and Glycogen metabolism
BN2166_0006900, BN2166_0009100, BN2166_0001890, BN2166_0000080, BN2166_0000860, BN2166_0020350, BN2166_0009460, BN2166_0014740, BN2166_0014330, BN2166_0019160, BN2166_0005570, BN2166_0023110, BN2166_0026730, BN2166_0029010, BN2166_0029710, BN2166_0036260, BN2166_0054190, BN2166_0042770, BN2166_0058960, BN2166_0068340, BN2166_0070090, BN2166_0073370 -> Glycogen metabolism, and Disaccharide metabolic process
BN2166_0006900, BN2166_0009100, BN2166_0001890, BN2166_0000080, BN2166_0020350, BN2166_0009460, BN2166_0014740, BN2166_0014330, BN2166_0023110, BN2166_0026730, BN2166_0029010, BN2166_0029710, BN2166_0054190, BN2166_0042770, BN2166_0068340, BN2166_0070090, BN2166_0073370 -> Glycogen metabolic process, and Disaccharide metabolic process
BN2166_0009100, BN2166_0020350, BN2166_0009460, BN2166_0014740, BN2166_0014330, BN2166_0023110, BN2166_0026730, BN2166_0029010, BN2166_0054190, BN2166_0070090, BN2166_0073370 -> Glycogen metabolic process, and Glycosyltransferase family 20
